A KEGG organism pathway
Organism: Parageobacillus caldoxylosilyticus (Prokaryotes > Bacteria > Bacilli > Parageobacillus)
The steps and any description are KEGG's general ones. This genome's genes are matched to them by orthology.

Reactions:
5-Aminopentanoate <=> 5-Oxopentanoate. 5-Aminopentanoate + 2-Oxoglutarate <=> 5-Oxopentanoate + L-Glutamate (R02274, EC 2.6.1.48). Catalysed by 4-aminobutyrate aminotransferase / (S)-3-amino-2-methylpropionate transaminase / 5-aminovalerate transaminase: davT_1 (BV455_03615).
5-Oxopentanoate <=> Glutarate. 5-Oxopentanoate + NAD+ + H2O <=> Glutarate + NADH + H+ (R02401, EC 1.2.1.20). Catalysed by succinate-semialdehyde dehydrogenase / glutarate-semialdehyde dehydrogenase: gabD_1 (BV455_00371), gabD_2 (BV455_01372).
(S)-2-Hydroxyglutarate => 2-Oxoglutarate. (S)-2-Hydroxyglutarate + Quinone <=> 2-Oxoglutarate + Hydroquinone (R12217, EC 1.1.5.13). Catalysed by (S)-2-hydroxyglutarate dehydrogenase: lhgO (BV455_03888).
Crotonoyl-CoA => (S)-3-Hydroxybutanoyl-CoA. (S)-3-Hydroxybutanoyl-CoA <=> Crotonoyl-CoA + H2O (R03026, EC 4.2.1.17). Catalysed by enoyl-CoA hydratase: echA8_5 (BV455_03367).
Acetoacetyl-CoA => Acetyl-CoA. 2 Acetyl-CoA <=> CoA + Acetoacetyl-CoA (R00238, EC 2.3.1.9). Catalysed by acetyl-CoA C-acetyltransferase: thlA_1 (BV455_00018), mmgA (BV455_01899), thlA_2 (BV455_03972).
[Dihydrolipoyllysine-residue succinyltransferase] S-glutaryldihydrolipoyllysine => Glutaryl-CoA. Glutaryl-CoA + Enzyme N6-(dihydrolipoyl)lysine <=> CoA + [Dihydrolipoyllysine-residue succinyltransferase] S-glutaryldihydrolipoyllysine (R02571, EC 2.3.1.61). Catalysed by 2-oxoglutarate dehydrogenase E2 component (dihydrolipoamide succinyltransferase): odhB (BV455_00850).
Enzyme N6-(dihydrolipoyl)lysine => Enzyme N6-(lipoyl)lysine. Enzyme N6-(dihydrolipoyl)lysine + NAD+ <=> Enzyme N6-(lipoyl)lysine + NADH + H+ (R07618, EC 1.8.1.4). Catalysed by dihydrolipoyl dehydrogenase: pdhD_1 (BV455_00805), pdhD_2 (BV455_03045), pdhD_3 (BV455_03383).
D-Lysine <=> 6-Amino-2-oxohexanoate. D-Lysine + 2-Oxo acid <=> 6-Amino-2-oxohexanoate + D-Amino acid (R02851, EC 2.6.1.21). Catalysed by D-alanine transaminase: dat_1 (BV455_01084).
4-Trimethylammoniobutanal => 4-Trimethylammoniobutanoate. 4-Trimethylammoniobutanal + NAD+ + H2O <=> 4-Trimethylammoniobutanoate + NADH + H+ (R03283, EC 1.2.1.3). Catalysed by aldehyde dehydrogenase (NAD+): gbsA_1 (BV455_03359), betB (BV455_03369), aldY (BV455_03750).

Name of this pathway: Lysine degradation - Parageobacillus caldoxylosilyticus
KEGG pathway pcal00310
Class: Metabolism > Amino acid metabolism
